MapMan bin: Redox homeostasis > thiol-based redox regulation > peroxiredoxin activities
Species: Saccharum spontaneum
Database: MapMan bin assignment (PLAZA 5.0)
Identifier: 10.4.2
Parent bin: Redox homeostasis > thiol-based redox regulation
Child terms with annotated genes: Redox homeostasis > thiol-based redox regulation > peroxiredoxin activities > typical 2-Cys peroxiredoxin (2-CysPrx) (5); Redox homeostasis > thiol-based redox regulation > peroxiredoxin activities > atypical 2-Cys peroxiredoxin (PrxQ) (5); Redox homeostasis > thiol-based redox regulation > peroxiredoxin activities > type-2 peroxiredoxin (PrxII) (8)

Redox homeostasis > thiol-based redox regulation > peroxiredoxin activities > typical 2-Cys peroxiredoxin (2-CysPrx) (5):
- Sspon.04G0002890-1T
- Sspon.04G0002890-3C
- Sspon.04G0002890-4D
- Sspon.04G0002890-2B
- Sspon.04G0002890-1A

Redox homeostasis > thiol-based redox regulation > peroxiredoxin activities > atypical 2-Cys peroxiredoxin (PrxQ) (5):
- Sspon.08G0012410-1A
- Sspon.08G0012410-1P
- Sspon.08G0012410-2B
- Sspon.08G0012410-3C
- Sspon.08G0012410-4D

Redox homeostasis > thiol-based redox regulation > peroxiredoxin activities > type-2 peroxiredoxin (PrxII) (8):
Sspon.03G0011410-1A, Sspon.03G0016970-1A, Sspon.03G0016970-2B, Sspon.03G0016980-3C, Sspon.04G0016140-1A, Sspon.04G0016140-1P, Sspon.04G0016140-2C, Sspon.04G0016140-2P
